Organism: Kolteria novifilia. Proteins placed by automatic annotation (unreviewed entries).

Sub-pathway: 7,8-dihydrofolate from 2-amino-4-hydroxy-6-hydroxymethyl-7,8-dihydropteridine diphosphate and 4-aminobenzoate
Step 1 of 2: dihydropteroate synthase (EC 2.5.1.15). Genes: folP (Pan216_53870, A0A518BC20)
  (7,8-dihydropterin-6-yl)methyl diphosphate + 4-aminobenzoate = 7,8-dihydropteroate + diphosphate [RHEA:19949]

Not placed at a step:
Other members. Genes: folK (Pan216_32190, A0A518B5Z7)

Pathway: tetrahydrofolate biosynthesis (cofactor biosynthesis) in Kolteria novifilia.
